L-tyrosine biosynthesis in Enterococcus sulfureus ATCC 49903

Class: Amino-acid biosynthesis. Proteins placed by automatic annotation (unreviewed entries).

Sub-pathway: (4-hydroxyphenyl)pyruvate from prephenate (NAD(+) route)
Step 1 of 1: prephenate dehydrogenase (EC 1.3.1.12). Genes: I573_01649 (S0L2V4)
  prephenate + NAD(+) = 3-(4-hydroxyphenyl)pyruvate + CO2 + NADH [RHEA:13869]
